Pathway: MAPK signaling pathway - yeast - Purpureocillium lilacinum
KEGG pathway plj04011
Organism: Purpureocillium lilacinum (Eukaryotes > Fungi > Ascomycetes > Sordariomycetes)
The steps and any description are KEGG's general ones. This genome's genes are matched to them by orthology.
Class: Environmental Information Processing > Signal transduction

## Interactions and regulation (reference wiring, genes placed by orthology)
  Key: -> activation, -| inhibition, => induced expression, =| repressed expression, --- binding, -+- dissociation, ..> indirect effect, -/- lost interaction, ... state change.
  PLICBS_004891 -| PLICBS_003892; PLICBS_003003 (phosphorylation)
  PLICBS_010325 -| PLICBS_003892; PLICBS_003003 (ubiquitination)
  PLICBS_003670 -| PLICBS_000707
  PLICBS_000707 -> the complex of PLICBS_007605 + PLICBS_002851/PLICBS_006381; PLICBS_009648
  PLICBS_003757 --- PLICBS_000707; the complex of PLICBS_007605 + PLICBS_002851/PLICBS_006381; PLICBS_007581
  PLICBS_007581 -> PLICBS_000707
  PLICBS_007605 -> PLICBS_000672 (phosphorylation)
  PLICBS_000672 -> PLICBS_010357 (phosphorylation)
  PLICBS_010357 -> PLICBS_005665 (phosphorylation)
  PLICBS_005665 -> PLICBS_009648; PLICBS_002980 (phosphorylation)
  PLICBS_002980 --- PLICBS_001499
  PLICBS_005776 --- PLICBS_000672
  PLICBS_008156 -| PLICBS_005665 (dephosphorylation)
  PLICBS_002873 -| PLICBS_005665 (dephosphorylation)
  the complex of PLICBS_001829/PLICBS_003044 + PLICBS_005773 -> the complex of PLICBS_007605 + PLICBS_002851/PLICBS_006381
  PLICBS_009205 -> PLICBS_003835 (phosphorylation)
  PLICBS_003835 -> PLICBS_005361 (phosphorylation)
  PLICBS_005361 -> PLICBS_002955 (phosphorylation)
  PLICBS_002955 -> PLICBS_001961 (phosphorylation)
  PLICBS_001961 -> PLICBS_010054 (phosphorylation)
  PLICBS_001961 -> PLICBS_002947; PLICBS_004762
  PLICBS_001961 -| PLICBS_002396 (indirect effect)
  PLICBS_002396 -> the complex of PLICBS_006025 + PLICBS_006993 (dephosphorylation)
  PLICBS_002947 => PLICBS_005718/PLICBS_003810
  PLICBS_010054 => PLICBS_005718/PLICBS_003810
  PLICBS_008156 -| PLICBS_001961 (dephosphorylation)
  PLICBS_002873 -| PLICBS_001961 (dephosphorylation)
  PLICBS_000461/PLICBS_005234 -> PLICBS_001562
  PLICBS_001562 -> PLICBS_007443
  PLICBS_007443 -> PLICBS_003835; PLICBS_009648
  PLICBS_000598 -| PLICBS_007443
  PLICBS_004762 => PLICBS_005718/PLICBS_003810
  PLICBS_003404 -> PLICBS_000707
  PLICBS_003404 --- PLICBS_000672; PLICBS_005776; PLICBS_001683
  PLICBS_000707 -> the complex of PLICBS_002851/PLICBS_006381 + PLICBS_007605
  PLICBS_000707 --- PLICBS_005776
  the complex of PLICBS_002851/PLICBS_006381 + PLICBS_007605 -> PLICBS_000672 (phosphorylation)
  PLICBS_000672 -> PLICBS_001683 (phosphorylation)
  PLICBS_001683 -> PLICBS_001027/PLICBS_006557 (phosphorylation)
  PLICBS_001027/PLICBS_006557 -| PLICBS_004947; the complex of PLICBS_001491 + PLICBS_008588 (phosphorylation)
  PLICBS_004947 -> the complex of PLICBS_008413 + PLICBS_002288
  the complex of PLICBS_001491 + PLICBS_008588 -| PLICBS_002048
  PLICBS_002048 -| the complex of PLICBS_006025 + PLICBS_006993 (phosphorylation)
  PLICBS_004978 --- PLICBS_005776
  PLICBS_000254 -> PLICBS_000428/PLICBS_007408 (phosphorylation)
  PLICBS_000428/PLICBS_007408 -| PLICBS_006360 (phosphorylation)
  PLICBS_006360 -> PLICBS_002559 (phosphorylation)
  PLICBS_002559 -> PLICBS_001683 (phosphorylation)
  PLICBS_005766 -| PLICBS_001027/PLICBS_006557 (dephosphorylation)
  PLICBS_008156 -| PLICBS_001027/PLICBS_006557 (dephosphorylation)
  PLICBS_003404 -> PLICBS_007581
  PLICBS_000707 -> PLICBS_007605; PLICBS_007025/PLICBS_002732
  PLICBS_007025/PLICBS_002732 -> PLICBS_007605
  PLICBS_005776 -> PLICBS_000672
  PLICBS_004978 -> PLICBS_005776
  PLICBS_002980 --- PLICBS_004482

## Genes
  PLICBS_003892 (28892969): uncharacterized protein [K11213]
  PLICBS_003003 (28887772): uncharacterized protein [K04627]
  PLICBS_004891 (28890778): casein kinase I [K02218; EC 2.7.11.1]
  PLICBS_010325 (28891619): NEDD4 E3 ubiquitin-protein ligase [K10591; EC 2.3.2.26]
  PLICBS_005773 (28884527): guanine nucleotide-binding protein subunit beta 1 [K04536]
  PLICBS_001829 (28886476): uncharacterized protein [K07973]
  PLICBS_003044 (28887817): guanine nucleotide-binding protein subunit gamma [K07973]
  PLICBS_003624 (28888430): uncharacterized protein [K19838]
  PLICBS_007581 (28886079): uncharacterized protein [K11236]
  PLICBS_000707 (28883311): Rho GTPase [K04393]
  PLICBS_003670 (28888485): Rho-type gtpase-activating protein [K19839]
  PLICBS_003757 (28888583): bud emergence protein 1 [K11237]
  PLICBS_007605 (28886104): signal transducing kinase of the PAK [K04409; EC 2.7.11.1]
  PLICBS_002851 (28887611): protein kinase [K19833; EC 2.7.11.1]
  PLICBS_006381 (28892595): protein kinase [K19833; EC 2.7.11.1]
  PLICBS_009648 (28890314): uncharacterized protein [K11238]
  PLICBS_000672 (28883350): ATP binding [K11228; EC 2.7.11.25]
  PLICBS_005776 (28884533): adaptor for signal transduction [K19841]
  PLICBS_010357 (28891584): MAP kinase kinase (MEK) [K11226; EC 2.7.12.2]
  PLICBS_005665 (28884407): MAP kinase Pmk1 [K04371; EC 2.7.11.24]
  PLICBS_008156 (28889405): uncharacterized protein [K19806; EC 3.1.3.48]
  PLICBS_002873 (28887633): uncharacterized protein [K11240; EC 3.1.3.48]
  PLICBS_002980 (28887747): homeodomain transcription factor ste12 [K11215]
  PLICBS_001499 (28882474): transcription factor of the MADS box [K12412]
  PLICBS_006025 (28884812): cyclin-dependent kinase catalytic subunit [K04563; EC 2.7.11.22]
  PLICBS_000461 (28883592): uncharacterized protein [K11244]
  PLICBS_005234 (28883944): uncharacterized protein [K11244]
  PLICBS_001562 (28882402): RHO1 GDP-GTP exchange protein 2 [K19842]
  PLICBS_007146 (28885606): phosphatidylinositol-4-kinase [K00888; EC 2.7.1.67]
  PLICBS_005286 (28884009): phosphatidylinositol-4-phosphate 5-kinase [K00889; EC 2.7.1.68]
  PLICBS_007443 (28885929): GTP-binding protein Rho1 [K04513]
  PLICBS_000598 (28883426): uncharacterized protein [K19845]
  PLICBS_003835 (28888666): serine/threonine kinase [K02677; EC 2.7.11.13]
  PLICBS_009205 (28888772): pkb-activating kinase-like protein [K06276; EC 2.7.11.1]
  PLICBS_005361 (28884088): uncharacterized protein [K11229; EC 2.7.11.25]
  PLICBS_002955 (28887720): protein kinase C signaling pathway involved MAPKK protein [K08294; EC 2.7.12.2]
  PLICBS_001961 (28886624): mitogen-activated protein kinase [K04464; EC 2.7.11.24]
  PLICBS_010054 (28892194): uncharacterized protein [K09265]
  PLICBS_005718 (28884462): 1,3-beta-D-glucan synthase [K00706; EC 2.4.1.34]
  PLICBS_003810 (28888638): 1,3-beta-D-glucan synthase [K00706; EC 2.4.1.34]
  PLICBS_002947 (28887714): uncharacterized protein [K15174]
  PLICBS_004762 (28890910): transcriptional regulator swi6 [K06648]
  PLICBS_002396 (28887100): cell division cycle-protein [K02555; EC 3.1.3.48]
  PLICBS_006993 (28885433): G2/mitotic-specific cyclin [K23469]
  PLICBS_003404 (28888197): transmembrane osmosensor [K11246]
  PLICBS_004978 (28890674): uncharacterized protein [K19850]
  PLICBS_000254 (28883811): histidine kinase [K11231; EC 2.7.13.3]
  PLICBS_000428 (28883628): uncharacterized protein [K11232]
  PLICBS_007408 (28885887): uncharacterized protein [K11232]
  PLICBS_006360 (28893606): ssk1 response regulator receiver [K11233]
  PLICBS_002559 (28887298): suppressor of Sensor Kinase (SLN1) [K11230; EC 2.7.11.25]
  PLICBS_001683 (28882281): uncharacterized protein [K11227; EC 2.7.12.2]
  PLICBS_001027 (28882955): MAPK protein hog1 [K04441; EC 2.7.11.24]
  PLICBS_006557 (90643135): MAPK protein hog1 [K04441; EC 2.7.11.24]
  PLICBS_005766 (28884519): protein phosphatase 2C 1 [K19704; EC 3.1.3.16]
  PLICBS_000293 (28883772): glycerol-3-phosphate dehydrogenase [K00006; EC 1.1.1.8]
  PLICBS_001700 (28882260): catalase A [K03781; EC 1.11.1.6]
  PLICBS_002811 (28887569): peroxisomal catalase A [K03781; EC 1.11.1.6]
  PLICBS_002944 (28887711): catalase [K03781; EC 1.11.1.6]
  PLICBS_004947 (28890714): uncharacterized protein [K09051]
  PLICBS_008413 (28889117): glucose repression mediator protein [K06665]
  PLICBS_002288 (28886977): general transcription repressor [K06666]
  PLICBS_001491 (28882482): uncharacterized protein [K02515; EC 2.7.11.-]
  PLICBS_008588 (28888929): methyltransferase protein [K02516; EC 2.1.1.320]
  PLICBS_002048 (28886721): uncharacterized protein [K03114; EC 2.7.11.1]
  PLICBS_007025 (28885468): uncharacterized protein [K06630]
  PLICBS_002732 (28887486): 14-3-3 protein [K06630]
  PLICBS_004482 (28891217): uncharacterized protein [K09448]
